Lipoteichoic acid biosynthesis in Terribacillus halophilus

Class: Cell wall biogenesis. Proteins placed by automatic annotation (unreviewed entries).

Member: D-alanine--[D-alanyl-carrier protein] ligase (EC 6.2.1.54). Genes: dltA (SAMN05421663_105214, A0A1G6QT53)
  holo-[D-alanyl-carrier protein] + D-alanine + ATP = D-alanyl-[D-alanyl-carrier protein] + AMP + diphosphate [RHEA:55132]
Other members. Genes: dltC (SAMN05421663_105216, A0A1G6QTG7), SAMN05421663_105217 (A0A1G6QTN2), SAMN05421663_105215 (A0A1G6QVB2)
